L-proline biosynthesis in Trebonia kvetii

Class: Amino-acid biosynthesis. Proteins placed by automatic annotation (unreviewed entries).

Sub-pathway: L-glutamate 5-semialdehyde from L-glutamate
Step 1 of 2: glutamate 5-kinase (EC 2.7.2.11). Genes: proB (EAS64_20305, A0A6P2C2B2)
  L-glutamate + ATP = L-glutamyl 5-phosphate + ADP [RHEA:14877]

Sub-pathway: L-proline from L-glutamate 5-semialdehyde
Step 1 of 1: pyrroline-5-carboxylate reductase (EC 1.5.1.2). Genes: proC (EAS64_28755, A0A6P2BRB6)
  L-proline + NAD(+) = (S)-1-pyrroline-5-carboxylate + NADH + 2 H(+) [RHEA:14105]
  L-proline + NADP(+) = (S)-1-pyrroline-5-carboxylate + NADPH + 2 H(+) [RHEA:14109]

Not placed at a step:
Other members. Genes: rocD (EAS64_02110, A0A6P2C7D9)
